NAD(+) biosynthesis in Caballeronia pedi

Class: Cofactor biosynthesis. Proteins placed by automatic annotation (unreviewed entries).

Sub-pathway: iminoaspartate from L-aspartate (dehydrogenase route)
Step 1 of 1: aspartate dehydrogenase (EC 1.4.1.21). Genes: nadX (AWB80_04626, A0A158C7A4)
  L-aspartate + NADP(+) + H2O = oxaloacetate + NH4(+) + NADPH + H(+) [RHEA:11784]
  L-aspartate + NAD(+) + H2O = oxaloacetate + NH4(+) + NADH + H(+) [RHEA:11788]

Sub-pathway: iminoaspartate from L-aspartate (oxidase route)
Step 1 of 1: L-aspartate oxidase (EC 1.4.3.16). Genes: AWB80_00454 (A0A157Z8X6)
  L-aspartate + O2 = iminosuccinate + H2O2 [RHEA:25876]

Sub-pathway: nicotinate D-ribonucleotide from nicotinate
Step 1 of 1: nicotinate phosphoribosyltransferase (EC 6.3.4.21). Genes: pncB (AWB80_06473, A0A158D828)
  5-phospho-alpha-D-ribose 1-diphosphate + nicotinate + ATP + H2O = nicotinate beta-D-ribonucleotide + ADP + phosphate + diphosphate [RHEA:36163]

Sub-pathway: quinolinate from L-kynurenine
Step 2 of 3: kynureninase (EC 3.7.1.3). Genes: kynU (AWB80_04329, A0A158BYP9)
  3-hydroxy-L-kynurenine + H2O = 3-hydroxyanthranilate + L-alanine + H(+) [RHEA:25143]
  L-kynurenine + H2O = anthranilate + L-alanine + H(+) [RHEA:16813]

Sub-pathway: quinolinate from iminoaspartate
Step 1 of 1: quinolinate synthase (EC 2.5.1.72). Genes: nadA (AWB80_00452, A0A157Z933)
  iminosuccinate + dihydroxyacetone phosphate = quinolinate + phosphate + 2 H2O + H(+) [RHEA:25888]

Sub-pathway: nicotinate D-ribonucleotide from quinolinate
Step 1 of 1: nicotinate-nucleotide diphosphorylase (carboxylating) (EC 2.4.2.19). Genes: AWB80_00453 (A0A157Z8L5)
  nicotinate beta-D-ribonucleotide + CO2 + diphosphate = quinolinate + 5-phospho-alpha-D-ribose 1-diphosphate + 2 H(+) [RHEA:12733]

Sub-pathway: deamido-NAD(+) from nicotinate D-ribonucleotide
Step 1 of 1: nicotinate-nucleotide adenylyltransferase (EC 2.7.7.18). Genes: nadD (AWB80_03488, A0A158BFL4)
  nicotinate beta-D-ribonucleotide + ATP + H(+) = deamido-NAD(+) + diphosphate [RHEA:22860]

Sub-pathway: NAD(+) from deamido-NAD(+) (L-Gln route)
Step 1 of 1: NAD(+) synthase (glutamine-hydrolyzing) (EC 6.3.5.1). Genes: nadE (AWB80_07262, A0A158DQG3)
  deamido-NAD(+) + L-glutamine + ATP + H2O = L-glutamate + AMP + diphosphate + NAD(+) + H(+) [RHEA:24384]

Sub-pathway: NAD(+) from deamido-NAD(+) (ammonia route)
Step 1 of 1: NAD(+) synthase (EC 6.3.1.5). Genes: nadE (AWB80_02793, A0A158B0T9)
  deamido-NAD(+) + NH4(+) + ATP = AMP + diphosphate + NAD(+) + H(+) [RHEA:21188]
